CTP biosynthesis via salvage pathway in Drosophila mojavensis

Class: Pyrimidine metabolism. Proteins placed by automatic annotation (unreviewed entries).

Sub-pathway: CTP from cytidine
Step 1 of 3: uridine/cytidine kinase (EC 2.7.1.48). Genes: Dmoj\GI10065 (Dmoj_GI10065, B4K9V0), Dmoj\GI18574 (Dmoj_GI18574, B4KR00)
  uridine + ATP = UMP + ADP + H(+) [RHEA:16825]
  cytidine + ATP = CMP + ADP + H(+) [RHEA:24674]
